A KEGG organism pathway
Organism: Halalkalicoccus jeotgali (Prokaryotes > Archaea > Methanobacteriota > Halalkalicoccus)
Genes are placed on KEGG's reference pathway by orthology. The organism may not use every step.

[Reactions]
  D-Glucose 1-phosphate => dTDP-glucose. dTTP + D-Glucose 1-phosphate <=> Diphosphate + dTDP-glucose (R02328, EC 2.7.7.24). Catalysed by glucose-1-phosphate thymidylyltransferase: HacjB3_02680, HacjB3_03500, HacjB3_03565, HacjB3_12685; UDP-N-acetylglucosamine diphosphorylase / glucose-1-phosphate thymidylyltransferase / UDP-N-acetylgalactosamine diphosphorylase / glucosamine-1-phosphate N-acetyltransferase / galactosamine-1-phosphate N-acetyltransferase: HacjB3_01710.
  dTDP-4-dehydro-beta-L-rhamnose => dTDP-L-rhamnose. dTDP-L-rhamnose + NADP+ <=> dTDP-4-dehydro-beta-L-rhamnose + NADPH + H+ (R02777, EC 1.1.1.133). Catalysed by dTDP-4-dehydrorhamnose reductase: HacjB3_07650.

[Compounds on the reference map, across all species]
D-Glucose 1-phosphate; dTDP-4-dehydro-beta-L-rhamnose; dTDP-glucose; dTDP-6-deoxy-beta-L-talose; dTDP-L-rhamnose; dTDP-4-amino-4,6-dideoxy-D-glucose; dTDP-D-glucuronate; dTDP-3,4-dioxo-2,6-dideoxy-D-glucose; dTDP-D-fucose; dTDP-4-dimethylamino-4,6-dideoxy-5-C-methyl-D-allose; dTDP-4-oxo-5-C-methyl-L-rhamnose; dTDP-4-amino-4,6-dideoxy-5-C-methyl-D-allose; dTDP-4-oxo-6-deoxy-D-glucose; dTDP-3-oxo-6-deoxy-D-glucose; dTDP-3-oxo-4,6-dideoxy-D-glucose; dTDP-3-amino-3,4,6-trideoxy-D-glucose; dTDP-D-desosamine; dTDP-6-deoxy-D-allose; dTDP-3-methyl-4-oxo-2,6-dideoxy-L-allose; dTDP-L-mycarose; Maltol; dTDP-L-megosamine; dTDP-L-olivose; dTDP-L-oleandrose; dTDP-4-oxo-2,6-dideoxy-D-glucose; dTDP-3-amino-3,6-dideoxy-D-glucose; dTDP-4-oxo-6-deoxy-D-allose; dTDP-4-oxo-2,6-dideoxy-L-mannose; dTDP-4-oxo-2,6-dideoxy-D-allose; dTDP-D-mycaminose; dTDP-3-amino-2,3,6-trideoxy-4-keto-D-glucose; dTDP-5-dimethyl-L-lyxose; dTDP-3-oxo-2,6-dideoxy-D-glucose; dTDP-2,6-dideoxy-D-kanosamine; dTDP-D-angolosamine; dTDP-4-oxo-2,3,6-trideoxy-D-glucose; dTDP-4-amino-2,3,4,6-tetradeoxy-D-glucose; dTDP-D-forosamine; dTDP-3-methyl-4-oxo-2,6-dideoxy-D-glucose; dTDP-3-amino-3,6-dideoxy-alpha-D-galactopyranose; dTDP-3-dimethylamino-3,6-dideoxy-alpha-D-galactopyranose; dTDP-3-dehydro-6-deoxy-alpha-D-galactopyranose; dTDP-3-acetamido-3,6-dideoxy-alpha-D-galactopyranose; dTDP-alpha-D-fucofuranose; dTDP-3-O-methyl-4-oxo-2,6-dideoxy-L-mannose; dTDP-3-N,N-dimethylamino-2,3,6-trideoxy-4-keto-D-glucose; dTDP-3-N,N-dimethylamino-4-oxo-2,3,6-trideoxy-L-allose; dTDP-4-hydroxyamino-4,6-dideoxy-alpha-D-glucose; dTDP-4-deoxy-4-thio-alpha-D-digitoxose; dTDP-3-O-methyl-beta-L-rhamnose; dTDP-4-oxo-alpha-D-xylose; dTDP-4-oxo-2-deoxy-alpha-D-pentos-2-ene; dTDP-4-oxo-2-deoxy-beta-L-xylose; dTDP-4-amino-2,4-dideoxy-beta-L-xylose; dTDP-4-methylamino-2,4-dideoxy-beta-L-xylose; dTDP-4-ethylamino-3-O-methyl-2,4-dideoxy-L-threo-pentopyranose; dTDP-3-methyl-4-oxo-alpha-D-ribopyranose; dTDP-madurosamine

This pathway is Polyketide sugar unit biosynthesis - Halalkalicoccus jeotgali.
KEGG pathway hje00523
Class: Metabolism > Metabolism of terpenoids and polyketides

[Related pathways]
  Novobiocin biosynthesis; Amino sugar and nucleotide sugar metabolism; Streptomycin biosynthesis
